# Mismatch repair - Aspergillus niger (black aspergilli)
KEGG pathway ang03430
Organism: Aspergillus niger (black aspergilli) (Eukaryotes > Fungi > Ascomycetes > Eurotiomycetes)
Projected from a reference pathway through KEGG orthologs, so not all of it need apply to this organism.
Class: Genetic Information Processing > Replication and repair

DNA mismatch repair (MMR) is a highly conserved biological pathway that plays a key role in maintaining genomic stability. MMR corrects DNA mismatches generated during DNA replication, thereby preventing mutations from becoming permanent in dividing cells. MMR also suppresses homologous recombination and was recently shown to play a role in DNA damage signaling. Defects in MMR are associated with genome-wide instability, predisposition to certain types of cancer including HNPCC, resistance to certain chemotherapeutic agents, and abnormalities in meiosis and sterility in mammalian systems. The Escherichia coli MMR pathway has been extensively studied and is well characterized. In E. coli, the mismatch-activated MutS-MutL-ATP complex licenses MutH to incise the nearest unmethylated GATC sequence. UvrD and an exonuclease generate a gap. This gap is filled by pol III and DNA ligase. The GATC sites are then methylated by Dam. Several human MMR proteins have been identified based on their homology to E. coli MMR proteins. These include human homologs of MutS and MutL. Although E. coli MutS and MutL proteins are homodimers, human MutS and MutL homologs are heterodimers. The role of hemimethylated dGATC sites as a signal for strand discrimination is not conserved from E. coli to human. Human MMR is presumed to be nick-directed in vivo, and is thought to discriminate daughter and template strands using a strand-specific nick.

Genes
  An07g08490 (ANI_1_2062064): ATP-dependent DNA helicase [K03657; EC 5.6.2.4]
  An02g02280 (ANI_1_2322024): DNA mismatch repair protein (Pms1) [K10858]
  An18g03030 (ANI_1_376164): DNA mismatch repair protein Mlh1 [K08734]
  An04g03050 (ANI_1_590184): DNA mismatch repair protein Msh6 [K08737]
  An16g03520 (ANI_1_490144): DNA mismatch repair protein msh-2 [K08735]
  An13g01060 (ANI_1_150114): DNA mismatch repair protein MSH3 [K08736]
  An04g00870 (ANI_1_1570184): DNA mismatch repair protein (Mlh3) [K08739]
  An02g04290 (ANI_1_598024): replication factor C subunit 1 [K10754]
  An15g00270 (ANI_1_52134): replication factor C subunit 4 [K10755]
  An02g11980 (ANI_1_1662024): replication factor C subunit 2 [K10755]
  An02g04320 (ANI_1_604024): replication factor C subunit 5 [K10756]
  An16g01580 (ANI_1_210144): replication factor C subunit 3 [K10756]
  An16g02590 (ANI_1_1586144): exonuclease [K10746; EC 3.1.-.-]
  An02g14980 (ANI_1_2080024): replication factor A protein 1 [K07466]
  An08g07600 (ANI_1_2138074): possible replication factor-a protein [K10739]
  An15g07150 (ANI_1_982134): DNA polymerase delta catalytic subunit [K02327; EC 2.7.7.7]
  An04g02280 (ANI_1_476184): DNA polymerase delta subunit 2 [K02328]
  An04g08720 (ANI_1_1296184): hypothetical protein [K03504]
  An11g00720 (ANI_1_112094): DNA polymerase delta subunit 4 [K03505]
  ANI_1_116094: DNA polymerase delta subunit 4 [K03505]
  An02g06890 (ANI_1_2644024): DNA ligase 3 [K10747; EC 6.5.1.1, 6.5.1.6, 6.5.1.7]
  An12g04690 (ANI_1_594104): DNA ligase Cdc9 [K10747; EC 6.5.1.1, 6.5.1.6, 6.5.1.7]
